Purine and Pyrimidine Biosynthesis in Capnocytophaga gingivalis ATCC 33624
Subsystem of EMBL GEMs Capnocytophaga gingivalis ATCC 33624, a genome-scale metabolic model of Capnocytophaga gingivalis ATCC 33624. It holds 23 reactions and 19 genes.
The model file names no subsystems; reactions are grouped by the subsystem or pathway that their identifiers have in BiGG, VMH, KEGG or MetaCyc, so a group may be only a fragment of its pathway.

reaction | equation | compartment | EC | gene rule | PMID
ADSS: Adenylosuccinate synthase | L-Aspartate + GTP + IMP → N6-(1,2-Dicarboxyethyl)-AMP + GDP + 2 H+ + Phosphate | cytosol | 6.3.4.4 | WP_002670671.1 | -
ADSL1r: Adenylsuccinate lyase | N6-(1,2-Dicarboxyethyl)-AMP ⇌ AMP + Fumarate | cytosol | 4.3.2.2 | WP_002665692.1 | -
ADSL2r: Adenylosuccinate lyase | (S)-2-[5-Amino-1-(5-phospho-D-ribosyl)imidazole-4-carboxamido]succinate ⇌ 5-Amino-1-(5-Phospho-D-ribosyl)imidazole-4-carboxamide + Fumarate | cytosol | 4.3.2.2 | WP_002665692.1 | -
AICART: Phosphoribosylaminoimidazolecarboxamide formyltransferase | 10-Formyltetrahydrofolate + 5-Amino-1-(5-Phospho-D-ribosyl)imidazole-4-carboxamide ⇌ 5-Formamido-1-(5-phospho-D-ribosyl)imidazole-4-carboxamide + 5,6,7,8-Tetrahydrofolate | cytosol | 2.1.2.3 | WP_002665440.1 | -
IMPC: IMP cyclohydrolase | H2O + IMP ⇌ 5-Formamido-1-(5-phospho-D-ribosyl)imidazole-4-carboxamide | cytosol | 3.5.4.10 | WP_002665440.1 | -
GARFT: Phosphoribosylglycinamide formyltransferase | 10-Formyltetrahydrofolate + N1-(5-Phospho-D-ribosyl)glycinamide ⇌ N2-Formyl-N1-(5-phospho-D-ribosyl)glycinamide + H+ + 5,6,7,8-Tetrahydrofolate | cytosol | 2.1.2.2 | purN | -
PRFGS: Phosphoribosylformylglycinamidine synthase | ATP + N2-Formyl-N1-(5-phospho-D-ribosyl)glycinamide + L-Glutamine + H2O → ADP + 2-(Formamido)-N1-(5-phospho-D-ribosyl)acetamidine + L-Glutamate + H+ + Phosphate | cytosol | 6.3.5.3 | WP_002670437.1 | -
PRAIS: Phosphoribosylaminoimidazole synthase | ATP + 2-(Formamido)-N1-(5-phospho-D-ribosyl)acetamidine → ADP + 5-amino-1-(5-phospho-D-ribosyl)imidazole + 2 H+ + Phosphate | cytosol | 6.3.3.1 | WP_002670600.1 or WP_002670697.1 | -
ASPCT: Aspartate carbamoyltransferase | L-Aspartate + Carbamoyl phosphate → N-Carbamoyl-L-aspartate + H+ + Phosphate | cytosol | 2.1.3.2 | WP_002670459.1 | -
DHORTS: Dihydroorotase | (S)-Dihydroorotate + H2O ⇌ N-Carbamoyl-L-aspartate + H+ | cytosol | 3.5.2.3 | WP_002668202.1 or WP_040360386.1 | -
CTPS2: CTP synthase (glutamine) | ATP + L-Glutamine + H2O + UTP → ADP + CTP + L-Glutamate + 2 H+ + Phosphate | cytosol | 6.3.4.2 | WP_002666263.1 | -
DHORD2: Dihydoorotic acid dehydrogenase (quinone8) | (S)-Dihydroorotate + Ubiquinone-8 → Orotate + Ubiquinol-8 | cytosol | - | WP_002665446.1 | -
ORPT: Orotate phosphoribosyltransferase | Orotidine 5'-phosphate + Diphosphate ⇌ Orotate + 5-Phospho-alpha-D-ribose 1-diphosphate | cytosol | 2.4.2.10 | WP_002669599.1 | -
GLUPRT: Glutamine phosphoribosyldiphosphate amidotransferase | L-Glutamine + H2O + 5-Phospho-alpha-D-ribose 1-diphosphate → L-Glutamate + Diphosphate + 5-Phospho-beta-D-ribosylamine | cytosol | 2.4.2.14 | WP_002670273.1 | -
PRAGSr: Phosphoribosylglycinamide synthase | ATP + Glycine + 5-Phospho-beta-D-ribosylamine ⇌ ADP + N1-(5-Phospho-D-ribosyl)glycinamide + H+ + Phosphate | cytosol | 6.3.4.13 | WP_002670697.1 | -
DHORD5: Dihydroorotic acid (menaquinone-8) | (S)-Dihydroorotate + Menaquinone 8 → Menaquinol 8 + Orotate | cytosol | - | WP_002665446.1 | -
DHORDi: Dihydoorotic acid dehydrogenase  irreversible | (S)-Dihydroorotate + O2 → Hydrogen peroxide + Orotate | cytosol | 1.3.99.11 | WP_002665446.1 | -
IMPD: IMP dehydrogenase | H2O + IMP + NAD+ → H+ + NADH + Xanthosine 5'-phosphate | cytosol | 1.1.1.205 | WP_002669737.1 | -
GMPS: GMP synthase | ATP + Ammonium + Xanthosine 5'-phosphate → AMP + GMP + 2 H+ + Diphosphate | cytosol | 6.3.5.2 | guaA | -
GK2: Guanylate kinase  GMPdATP | DATP + GMP ⇌ DADP + GDP | cytosol | 2.7.4.8 | WP_002667813.1 | -
GMPS2: GMP synthase | ATP + L-Glutamine + H2O + Xanthosine 5'-phosphate → AMP + L-Glutamate + GMP + 2 H+ + Diphosphate | cytosol | 6.3.5.2 | guaA | -
OMPDC: Orotidine-5'-phosphate decarboxylase | H+ + Orotidine 5'-phosphate → CO2 + UMP | cytosol | 4.1.1.23 | WP_002669499.1 | -
PRASCSi: Phosphoribosylaminoimidazolesuccinocarboxamide synthase | 5-amino-1-(5-phospho-D-ribosyl)imidazole-4-carboxylate + L-Aspartate + ATP → (S)-2-[5-Amino-1-(5-phospho-D-ribosyl)imidazole-4-carboxamido]succinate + ADP + H+ + Phosphate | cytosol | 6.3.2.6 | WP_002670684.1 | -